Organism: Pedobacter heparinus DSM 2366. Proteins placed by automatic annotation (unreviewed entries).

Sub-pathway: 1-deoxy-D-xylulose 5-phosphate from D-glyceraldehyde 3-phosphate and pyruvate
Step 1 of 1: 1-deoxy-D-xylulose-5-phosphate synthase (EC 2.2.1.7). Genes: dxs (Phep_3860, C6XV43)
  D-glyceraldehyde 3-phosphate + pyruvate + H(+) = 1-deoxy-D-xylulose 5-phosphate + CO2 [RHEA:12605]

Pathway: 1-deoxy-D-xylulose 5-phosphate biosynthesis (metabolic intermediate biosynthesis) in Pedobacter heparinus DSM 2366.
